One carbon pool by folate - Leptospira noguchii
KEGG pathway lno00670
Organism: Leptospira noguchii (Prokaryotes > Bacteria > Spirochaetota > Leptospira)
Projected from a reference pathway through KEGG orthologs, so not all of it need apply to this organism.
Class: Metabolism > Metabolism of cofactors and vitamins

C1-unit interconversion, prokaryotes (module M00140, partly present):
1) Tetrahydrofolate <=> 5,10-Methylenetetrahydrofolate. 5,10-Methylenetetrahydrofolate + Glycine + H2O <=> Tetrahydrofolate + L-Serine (R00945, EC 2.1.2.1). Catalysed by glycine hydroxymethyltransferase: MAL08_06465.
2) 5,10-Methylenetetrahydrofolate <=> 5,10-Methenyltetrahydrofolate. 5,10-Methylenetetrahydrofolate + NADP+ <=> 5,10-Methenyltetrahydrofolate + NADPH (R01220, EC 1.5.1.5). Catalysed by methylenetetrahydrofolate dehydrogenase (NADP+) / methenyltetrahydrofolate cyclohydrolase: folD (MAL08_07715).
3) 5,10-Methenyltetrahydrofolate <=> 10-Formyltetrahydrofolate. 5,10-Methenyltetrahydrofolate + H2O <=> 10-Formyltetrahydrofolate + H+ (R01655, EC 3.5.4.9). Catalysed by methylenetetrahydrofolate dehydrogenase (NADP+) / methenyltetrahydrofolate cyclohydrolase: folD.
4) 10-Formyltetrahydrofolate <=> Tetrahydrofolate. Reaction R00943. No gene is listed for this step.

Methionine degradation (module M00035, partly present):
1) L-Methionine => S-Adenosyl-L-methionine. Orthophosphate + Diphosphate + S-Adenosyl-L-methionine <=> ATP + L-Methionine + H2O (R00177, EC 2.5.1.6). Catalysed by S-adenosylmethionine synthetase: metK (MAL08_06745).
2) S-Adenosyl-L-methionine => S-Adenosyl-L-homocysteine. Reaction R04858. No gene is listed for this step.
3) S-Adenosyl-L-homocysteine => L-Homocysteine. S-Adenosyl-L-homocysteine + H2O <=> Adenosine + L-Homocysteine (R00192, EC 3.13.2.1). Catalysed by adenosylhomocysteinase: ahcY (MAL08_18225).
4) L-Serine + L-Homocysteine => L-Cystathionine. Reaction R01290. No gene is listed for this step.

Further reactions:
5-Methyltetrahydrofolate <=> Tetrahydrofolate. 5-Methyltetrahydrofolate + L-Homocysteine <=> Tetrahydrofolate + L-Methionine (R00946, EC 2.1.1.13). Catalysed by 5-methyltetrahydrofolate--homocysteine methyltransferase: metH (MAL08_18235).
Tetrahydrofolate <=> 5,10-Methylenetetrahydrofolate. [Protein]-S8-aminomethyldihydrolipoyllysine + Tetrahydrofolate <=> Dihydrolipoylprotein + 5,10-Methylenetetrahydrofolate + Ammonia (R04125, EC 2.1.2.10). Catalysed by glycine cleavage system T protein (aminomethyltransferase): gcvT (MAL08_16085).
5,10-Methylenetetrahydrofolate => 5-Methyltetrahydrofolate. 5-Methyltetrahydrofolate + NAD+ <=> 5,10-Methylenetetrahydrofolate + NADH + H+ (R07168, EC 1.5.1.54). Catalysed by methylenetetrahydrofolate reductase (NADH): metF (MAL08_17720).
5,10-Methenyltetrahydrofolate => Folinic acid. Folinic acid <=> 5,10-Methenyltetrahydrofolate + H2O (R02300, EC 2.1.2.10). Catalysed by glycine cleavage system T protein (aminomethyltransferase): gcvT.
Folinic acid => 5,10-Methenyltetrahydrofolate. ATP + Folinic acid + H+ <=> ADP + Orthophosphate + 5,10-Methenyltetrahydrofolate (R02301, EC 6.3.3.2). Catalysed by 5-formyltetrahydrofolate cyclo-ligase: MAL08_06090.
5,10-Methenyltetrahydrofolate => Tetrahydrofolate. 5'-Phosphoribosylglycinamide + 5,10-Methenyltetrahydrofolate + H2O <=> 5'-Phosphoribosyl-N-formylglycinamide + Tetrahydrofolate (R04326, EC 2.1.2.2). Catalysed by phosphoribosylglycinamide formyltransferase 1: purN (MAL08_08540).
10-Formyltetrahydrofolate <=> Tetrahydrofolate. 10-Formyltetrahydrofolate + 5'-Phosphoribosylglycinamide <=> Tetrahydrofolate + 5'-Phosphoribosyl-N-formylglycinamide (R04325, EC 2.1.2.2). Catalysed by phosphoribosylglycinamide formyltransferase 1: purN.
10-Formyltetrahydrofolate <=> Tetrahydrofolate. 10-Formyltetrahydrofolate + 1-(5'-Phosphoribosyl)-5-amino-4-imidazolecarboxamide <=> Tetrahydrofolate + 1-(5'-Phosphoribosyl)-5-formamido-4-imidazolecarboxamide (R04560, EC 2.1.2.3). Catalysed by phosphoribosylaminoimidazolecarboxamide formyltransferase / IMP cyclohydrolase: purH (MAL08_08545).

Other genes on the map:
gcvP (MAL08_16095): aminomethyl-transferring glycine dehydrogenase [K00281; EC 1.4.4.2]
lpdA (MAL08_06015): dihydrolipoyl dehydrogenase [K00382; EC 1.8.1.4]
lpdA (MAL08_12425): dihydrolipoyl dehydrogenase [K00382; EC 1.8.1.4]
gcvH (MAL08_16090): glycine cleavage system protein GcvH [K02437]

Modules complete in this genome:
Glycine cleavage system (M00621)
